A KEGG organism pathway
Organism: Arcanobacterium phocisimile (Prokaryotes > Bacteria > Actinomycetota > Arcanobacterium)
Derived from the reference map by orthology, which does not show that the pathway is active here.

Reaction sequence 1
1) Pyruvate + Thiamin diphosphate => 2-(alpha-Hydroxyethyl)thiamine diphosphate. Pyruvate + Thiamin diphosphate <=> 2-(alpha-Hydroxyethyl)thiamine diphosphate + CO2 (R00014, EC 1.2.4.1). Catalysed by pyruvate dehydrogenase E1 component: aceE (JTE88_03585).
2) 2-(alpha-Hydroxyethyl)thiamine diphosphate + Enzyme N6-(lipoyl)lysine <=> [Dihydrolipoyllysine-residue acetyltransferase] S-acetyldihydrolipoyllysine + Thiamin diphosphate (R03270, EC 1.2.4.1). Catalysed by pyruvate dehydrogenase E1 component: aceE.
3) [Dihydrolipoyllysine-residue acetyltransferase] S-acetyldihydrolipoyllysine => Acetyl-CoA + Enzyme N6-(dihydrolipoyl)lysine. Acetyl-CoA + Enzyme N6-(dihydrolipoyl)lysine <=> CoA + [Dihydrolipoyllysine-residue acetyltransferase] S-acetyldihydrolipoyllysine (R02569, EC 2.3.1.12). Catalysed by pyruvate dehydrogenase E2 component (dihydrolipoyllysine-residue acetyltransferase): sucB (JTE88_03760).
  Alternative to steps 1-3: Pyruvate => Acetyl-CoA. Pyruvate + CoA + NAD+ <=> Acetyl-CoA + CO2 + NADH + H+ (R00209, EC 1.2.1.104). Catalysed by pyruvate dehydrogenase E1 component: aceE; dihydrolipoyl dehydrogenase: lpdA (JTE88_03765); pyruvate dehydrogenase E2 component (dihydrolipoyllysine-residue acetyltransferase): sucB.
4) Enzyme N6-(dihydrolipoyl)lysine <=> Enzyme N6-(lipoyl)lysine. Enzyme N6-(dihydrolipoyl)lysine + NAD+ <=> Enzyme N6-(lipoyl)lysine + NADH + H+ (R07618, EC 1.8.1.4). Catalysed by dihydrolipoyl dehydrogenase: lpdA.

Reaction sequence 2
1) Octanoyl-[acp] => [Lipoyl-carrier protein E2]-N6-octanoyl-L-lysine. Octanoyl-[acp] + Lipoyl-carrier protein E2 <=> [Lipoyl-carrier protein E2]-N6-octanoyl-L-lysine + Acyl-carrier protein (R12427, EC 2.3.1.181). Catalysed by lipoyl(octanoyl) transferase: lipB (JTE88_07330).
2) [Lipoyl-carrier protein E2]-N6-octanoyl-L-lysine => Enzyme N6-(dihydrolipoyl)lysine. [Lipoyl-carrier protein E2]-N6-octanoyl-L-lysine + [Fe-S] cluster scaffold protein carrying a [4Fe-4S]2+ cluster + 2 S-Adenosyl-L-methionine + 2 Reduced [2Fe-2S] ferredoxin + 8 H+ <=> Enzyme N6-(dihydrolipoyl)lysine + [Fe-S] cluster scaffold protein + 2 Hydrogen sulfide + 4 Fe2+ + 2 L-Methionine + 2 5'-Deoxyadenosine + 2 Oxidized [2Fe-2S] ferredoxin (R12423, EC 2.8.1.8). Catalysed by lipoyl synthase: JTE88_07335.
3) From the substrate of step 1: Octanoyl-[acp] => [Glycine cleavage system H]-N6-octanoyl-L-lysine. Octanoyl-[acp] + Glycine cleavage system H <=> [Glycine cleavage system H]-N6-octanoyl-L-lysine + Acyl-carrier protein (R12428, EC 2.3.1.181). Catalysed by lipoyl(octanoyl) transferase: lipB.
4) [Glycine cleavage system H]-N6-octanoyl-L-lysine => Dihydrolipoylprotein. [Glycine cleavage system H]-N6-octanoyl-L-lysine + [Fe-S] cluster scaffold protein carrying a [4Fe-4S]2+ cluster + 2 S-Adenosyl-L-methionine + 2 Reduced [2Fe-2S] ferredoxin + 8 H+ <=> Dihydrolipoylprotein + [Fe-S] cluster scaffold protein + 2 Hydrogen sulfide + 4 Fe2+ + 2 L-Methionine + 2 5'-Deoxyadenosine + 2 Oxidized [2Fe-2S] ferredoxin (R12424, EC 2.8.1.8). Catalysed by lipoyl synthase: JTE88_07335.

Further reactions
  Dihydrolipoylprotein <=> Lipoylprotein. Dihydrolipoylprotein + NAD+ <=> Lipoylprotein + NADH + H+ (R03815, EC 1.8.1.4). Catalysed by dihydrolipoyl dehydrogenase: lpdA.
  2-Oxoglutarate + Thiamin diphosphate => 3-Carboxy-1-hydroxypropyl-ThPP. 2-Oxoglutarate + Thiamin diphosphate <=> 3-Carboxy-1-hydroxypropyl-ThPP + CO2 (R00621, EC 1.2.4.2). Catalysed by multifunctional 2-oxoglutarate metabolism enzyme: JTE88_01695.
  3-Carboxy-1-hydroxypropyl-ThPP + Enzyme N6-(lipoyl)lysine <=> [Dihydrolipoyllysine-residue succinyltransferase] S-succinyldihydrolipoyllysine + Thiamin diphosphate (R03316, EC 1.2.4.2). Catalysed by multifunctional 2-oxoglutarate metabolism enzyme: JTE88_01695.
  [Dihydrolipoyllysine-residue succinyltransferase] S-succinyldihydrolipoyllysine => Succinyl-CoA + Enzyme N6-(dihydrolipoyl)lysine. Succinyl-CoA + Enzyme N6-(dihydrolipoyl)lysine <=> CoA + [Dihydrolipoyllysine-residue succinyltransferase] S-succinyldihydrolipoyllysine (R02570, EC 2.3.1.61). Catalysed by multifunctional 2-oxoglutarate metabolism enzyme: JTE88_01695.

The pathway described above: Lipoic acid metabolism - Arcanobacterium phocisimile
KEGG pathway apho00785
Class: Metabolism > Metabolism of cofactors and vitamins

Modules complete in this genome
  Pyruvate oxidation, pyruvate => acetyl-CoA (M00307)
  Lipoic acid biosynthesis, plants and bacteria, octanoyl-ACP => dihydrolipoyl-E2/H (M00881)
